A KEGG organism pathway
Organism: Candidatus Uabimicrobium helgolandensis (Prokaryotes > Bacteria > Planctomycetota > Uabimicrobium)
Genes are placed on KEGG's reference pathway by orthology. The organism may not use every step.

## Interactions and regulation (reference wiring, genes placed by orthology)
beta-Lactam antibiotics inhibits the complex of UABHE_000113 [acrB]/UABHE_005796 [acrB] + UABHE_000114 [acrA] group (UABHE_000114 [acrA], UABHE_001633 [acrA], UABHE_002563 [acrA], UABHE_005814 [acrA], UABHE_006030 [acrA]) + UABHE_000003 [tolC] group (UABHE_000003 [tolC], UABHE_000007 [tolC], UABHE_000121 [tolC], UABHE_001809 [tolC], UABHE_004616 [tolC], UABHE_004636 [tolC], UABHE_005445 [tolC]).
beta-Lactam antibiotics indirectly activates UABHE_000014 [oppA] group (UABHE_000014 [oppA], UABHE_000015 [oppA], UABHE_000016 [oppB], UABHE_000017 [oppC], UABHE_000018 [oppD], UABHE_000019 [oppF]).
UABHE_000014 [oppA] group indirectly activates nagZ.
nagZ indirectly inhibits UABHE_001121 [blaI] group (UABHE_001121 [blaI], UABHE_001504 [blaI], UABHE_002770 [blaI], UABHE_006681 [blaI], UABHE_006730 [blaI]).

## Genes
nagZ (UABHE_004761): (GenBank) beta-N-acetylhexosaminidase [K01207; EC 3.2.1.52]
UABHE_000014: peptide ABC transporter substrate-binding protein [K15580]
UABHE_000015: peptide ABC transporter substrate-binding protein [K15580]
UABHE_000016: ABC transporter permease subunit [K15581]
UABHE_000017: ABC transporter permease [K15582]
UABHE_000018: ABC transporter ATP-binding protein [K15583]
UABHE_000019: dipeptide ABC transporter ATP-binding protein [K10823]
UABHE_001121: BlaI/MecI/CopY family transcriptional regulator [K02171]
UABHE_001504: BlaI/MecI/CopY family transcriptional regulator [K02171]
UABHE_002770: BlaI/MecI/CopY family transcriptional regulator [K02171]
UABHE_006681: BlaI/MecI/CopY family transcriptional regulator [K02171]
UABHE_006730: BlaI/MecI/CopY family transcriptional regulator [K02171]
UABHE_000114: efflux RND transporter periplasmic adaptor subunit [K03585]
UABHE_001633: efflux RND transporter periplasmic adaptor subunit [K03585]
UABHE_002563: efflux RND transporter periplasmic adaptor subunit [K03585]
UABHE_005814: efflux RND transporter periplasmic adaptor subunit [K03585]
UABHE_006030: efflux RND transporter periplasmic adaptor subunit [K03585]
UABHE_000113: efflux RND transporter permease subunit [K18138]
UABHE_005796: efflux RND transporter permease subunit [K18138]
UABHE_000003: TolC family protein [K12340]
UABHE_000007: TolC family protein [K12340]
UABHE_000121: TolC family protein [K12340]
UABHE_001809: TolC family protein [K12340]
UABHE_004616: TolC family protein [K12340]
UABHE_004636: TolC family protein [K12340]
UABHE_005445: TolC family protein [K12340]

Name of this pathway: beta-Lactam resistance - Candidatus Uabimicrobium helgolandensis
KEGG pathway uhl01501
Class: Human Diseases > Drug resistance: antimicrobial
